Pathway: Homologous recombination - Sinomonas atrocyanea
KEGG pathway satk03440
Organism: Sinomonas atrocyanea (Prokaryotes > Bacteria > Actinomycetota > Sinomonas)
Projected from a reference pathway through KEGG orthologs, so not all of it need apply to this organism.
Class: Genetic Information Processing > Replication and repair

Genes
  SA2016_0831: Single-stranded DNA-binding protein [K03111]
  SA2016_2353: hypothetical protein [K03111]
  SA2016_4040: Single-stranded DNA-binding protein [K03111]
  SA2016_4094: Single-stranded DNA-binding protein [K03111]
  SA2016_0004: recombinase RecF [K03629]
  SA2016_2089: DNA recombination protein RecO [K03584]
  SA2016_0523: recombinase RecR [K06187]
  SA2016_1687: Protein RecA [K03553]
  SA2016_1937: DNA polymerase I [K02335; EC 2.7.7.7]
  SA2016_2174: ATP-dependent DNA helicase RuvA [K03550]
  SA2016_2173: Holliday junction ATP-dependent DNA helicase RuvB [K03551; EC 5.6.2.4]
  SA2016_2175: Crossover junction endodeoxyribonuclease RuvC [K01159; EC 3.1.21.10]
  SA2016_2415: ATP-dependent DNA helicase RecG [K03655; EC 5.6.2.4]
  SA2016_1824: DNA polymerase III subunit alpha [K02337; EC 2.7.7.7]
  SA2016_0002: DNA polymerase III subunit beta [K02338; EC 2.7.7.7]
  SA2016_2106: DNA polymerase III subunit delta [K02340; EC 2.7.7.7]
  SA2016_0768: DNA polymerase III subunit delta' [K02341; EC 2.7.7.7]
  SA2016_0993: hypothetical protein [K02342; EC 2.7.7.7]
  SA2016_2500: exonuclease [K02342; EC 2.7.7.7]
  SA2016_2677: DNA polymerase III subunit epsilon [K02342; EC 2.7.7.7]
  SA2016_2135: Primosomal protein N' [K04066; EC 5.6.2.4]
